L-histidine degradation into L-glutamate in Thauera aromatica K172

Class: Amino-acid degradation. Proteins placed by automatic annotation (unreviewed entries).

Sub-pathway: N-formimidoyl-L-glutamate from L-histidine
Step 1 of 3: histidine ammonia-lyase (EC 4.3.1.3). Genes: hutH (Tharo_1406, A0A2R4BLY2)
  L-histidine = trans-urocanate + NH4(+) [RHEA:21232]
Step 2 of 3: urocanate hydratase (EC 4.2.1.49). Genes: hutU (Tharo_1407, A0A2R4BM54)
  4-imidazolone-5-propanoate = trans-urocanate + H2O [RHEA:13101]
Step 3 of 3: imidazolonepropionase (EC 3.5.2.7). Genes: hutI (Tharo_1410, A0A2R4BLY4)
  4-imidazolone-5-propanoate + H2O = N-formimidoyl-L-glutamate [RHEA:23660]

Sub-pathway: L-glutamate from N-formimidoyl-L-glutamate (hydrolase route)
Step 1 of 1: formimidoylglutamase (EC 3.5.3.8). Genes: hutG (Tharo_1409, A0A2R4BMA4)
  N-formimidoyl-L-glutamate + H2O = formamide + L-glutamate [RHEA:22492]
